1577792.3 (emmamglass/ProbioticsAndWomensHealth): Pentose and glucuronate interconversions
Organism: Terrisporobacter othiniensis
9 reactions and 9 genes.
The model file names no subsystems; reactions are grouped by the subsystem or pathway that their identifiers have in BiGG, VMH, KEGG or MetaCyc, so a group may be only a fragment of its pathway.
Gene identifiers with a prefix, such as roc:HF520_02580, appear to be sequence matches in KEGG and can belong to other species.

1. D-mannonate hydro-lyase, EC 4.2.1.8
   D-Mannonate -> H2O + 2-keto-3-deoxygluconate  (cytosol)
   Genes: roc:HF520_02580

2. 2-Dehydro-3-deoxy-D-gluconate:NAD+ 5-oxidoreductase, EC 1.1.1.125, 1.1.1.127
   NAD + 2-keto-3-deoxygluconate <-> 2,5-Diketo-3-deoxy-D-gluconate + NADH + H+  (cytosol)
   Genes: smus:C7J88_08295

3. GALU, EC 2.7.7.9
   UTP + Glucose-1-phosphate <-> PPi + UDP-glucose  (cytosol)
   Genes: roc:HF520_10580 or phx:KGNDJEFE_02302

4. D-Galacturonate aldose-ketose-isomerase, EC 5.3.1.12
   galacturonate <-> D-Tagaturonate  (cytosol)
   Genes: roc:HF520_02585

5. D-Altronate:NAD+ 3-oxidoreductase, EC 1.1.1.58
   D-Altronate + NAD <-> NADH + H+ + D-Tagaturonate  (cytosol)
   Genes: sbu:SpiBuddy_3010

6. Xylulokinase, EC 2.7.1.17
   D-Lyxulose + ATP <-> ADP + H+ + D-Xylulose5-phosphate  (cytosol)
   Genes: bhan:CGC63_04285

7. beta-D-glucuronoside glucuronosohydrolase, EC 3.2.1.31
   Glucuronide + H2O <-> Alcohol + beta-D-Glucuronic acid  (cytosol)
   Genes: cpe:CPE0147

8. D-glucuronate aldose-ketose-isomerase, EC 5.3.1.12
   beta-D-Glucuronic acid <-> D-Fructuronate  (cytosol)
   Genes: roc:HF520_02585

9. 2,5-dioxopentanoate:NADP+ 5-oxidoreductase, EC 1.2.1.26, 1.2.1.3
   2,5-Dioxopentanoate + H2O + NADP <-> NADPH + 2-Oxoglutarate + 2 H+  (cytosol)
   Genes: psor:RSJ16_04475